Cytokines and inflammatory response
Canis familiaris pathway, WikiPathways WP530
This pathway was inferred from Homo sapiens pathway WP530.gpml (WP530_r137116) with a 85.0% conversion rate.
Classified as: eosinophil; neutrophil; signaling pathway; endothelial cell; plasma cell; macrophage; hematopoietic stem cell; helper T cell; B cell; mast cell; fibroblast; natural killer cell

Inflammation is a protective response to infection by the immune system that requires communication between different classes of immune cells to coordinate their actions. Acute inflammation is an important part of the immune response, but chronic inappropriate inflammation can lead to destruction of tissues in autoimmune disorders and perhaps neurodegenerative or cardiovascular disease. Secreted cytokine proteins provide signals between immune cells to coordinate the inflammatory response.
Sources: BioCarta.

Interactions:
- (TRA, TRB) acts on the receptor antigen
- (DLA-DRA, HLA-DRB1) acts on antigen
- Eos leads to Eos
- Tc leads to Tc
- Th leads to Th
- B Cell leads to B Cell
- B Cell leads to Plasma Cell
- Plasma Cell leads to antibodies
- T-helper inhibits IL2
- T-helper leads to Eos
- T-helper leads to Tc
- T-helper leads to Th
- T-helper leads to Lymphocyte Activated Killer Cells (LAK)
- T-helper leads to B Cell
- T-helper leads to B Cell + Plasma Cell
- T-helper leads to NK cell
- T-helper leads to Mast Cell
- T-helper leads to Hematopoietic Stem Cell
- T-helper leads to Macrophage
- Hematopoietic Stem Cell leads to Hematopoiesis
- Macrophage leads to T-helper
- Macrophage leads to Neutrophil
- Macrophage leads to Hematopoietic Stem Cell
- Macrophage leads to Hypothalamus (fever)
- Macrophage leads to Endothelial Cells
- Macrophage leads to Fibroblasts
- T-helper leads to T-helper
- Endothelial Cells leads to [Inflammatory Response]
- Fibroblasts leads to [Inflammatory Response]

Also drawn, without a connecting line: (IL2, IL15, IFNG); (IL10, IL3, IL4); (IL3, IL5); (B9D2 (TGFB1), PDGFA); (CSF1, CSF3, CSF2, TNF); (IL12B, IL11, IL1B, IL1A, IL6); (IL12B, IL15, IL2); (IL10, IL4, IL3, IFNG, IFN1@, TNF, IL13); (CXCL2, TNF); (IL3, IL7, IL6, CSF2); (IL10, IL4); (IFN1@, IL1A, IL15, CXCL1, IL6, IL12B, IL10, IFNB1, IL1B, TNF); (IL1A, TNF, IL1B); (B9D2 (TGFB1), IL13, IFNG, IL5, IL4, IL2); B9D2 (TGFB1); IL2; IL4; IL6; CD4; IL1B; IL1A; TNF

Genes and proteins (23): IL1A, IL1B, TGFB1, IL10, CD4, IL3, IL4, IL13, CSF1, IL7, IFNG, IL2, CSF3, TNF, IL15, IL5, IL6, IL12B, DLA-DRA, IL11, CSF2, PDGFA, IFNB1

Linked pathways: Inflammatory Response
Diagram labels: Clonal expansion of T cells; TCR; MHC II
References:
- Kataoka T (2009) Chemical biology of inflammatory cytokine signaling. J Antibiot (Tokyo). PMID 19834513